DTTP biosynthesis in Spongiactinospora gelatinilytica

Class: Pyrimidine metabolism. Proteins placed by automatic annotation (unreviewed entries).

Member: thymidylate synthase (EC 2.1.1.45). Genes: thyA (C1I98_00330, A0A2W2J647)
  dUMP + (6R)-5,10-methylene-5,6,7,8-tetrahydrofolate = 7,8-dihydrofolate + dTMP [RHEA:12104]
Member: thymidylate synthase (FAD) (EC 2.1.1.148). Genes: thyX (C1I98_37165, A0A2W2F8C0)
  dUMP + (6R)-5,10-methylene-5,6,7,8-tetrahydrofolate + NADPH + H(+) = dTMP + (6S)-5,6,7,8-tetrahydrofolate + NADP(+) [RHEA:29043]
